Valine, leucine and isoleucine biosynthesis - Streptomyces liangshanensis
KEGG pathway slia00290
Organism: Streptomyces liangshanensis (Prokaryotes > Bacteria > Actinomycetota > Streptomyces)
Projected from a reference pathway through KEGG orthologs, so not all of it need apply to this organism.
Class: Metabolism > Amino acid metabolism

## Valine/isoleucine biosynthesis, pyruvate => valine / 2-oxobutanoate => isoleucine (module M00019, complete in this genome)
1. Pyruvate => (S)-2-Acetolactate. (S)-2-Acetolactate + CO2 <=> 2 Pyruvate (R00226, EC 2.2.1.6). Catalysed by acetolactate synthase I/II/III large subunit: HA039_09455, HA039_22815, HA039_02675; acetolactate synthase I/III small subunit: ilvN (HA039_09450), ilvN (HA039_02680).
2. (S)-2-Acetolactate <=> 3-Hydroxy-3-methyl-2-oxobutanoic acid (R05071, EC 1.1.1.86). Catalysed by ketol-acid reductoisomerase: ilvC (HA039_09445), HA039_00855, ilvC (HA039_02685).
3. 3-Hydroxy-3-methyl-2-oxobutanoic acid <=> (R)-2,3-Dihydroxy-3-methylbutanoate. (R)-2,3-Dihydroxy-3-methylbutanoate + NADP+ <=> 3-Hydroxy-3-methyl-2-oxobutanoic acid + NADPH + H+ (R04440, EC 1.1.1.86). Catalysed by ketol-acid reductoisomerase: ilvC, HA039_00855.
- Alternative to steps 2-3: (S)-2-Acetolactate => (R)-2,3-Dihydroxy-3-methylbutanoate. (R)-2,3-Dihydroxy-3-methylbutanoate + NADP+ <=> (S)-2-Acetolactate + NADPH + H+ (R04439, EC 1.1.1.86). Catalysed by ketol-acid reductoisomerase: ilvC, HA039_00855.
4. (R)-2,3-Dihydroxy-3-methylbutanoate => 3-Methyl-2-oxobutanoic acid. (R)-2,3-Dihydroxy-3-methylbutanoate <=> 3-Methyl-2-oxobutanoic acid + H2O (R04441, EC 4.2.1.9). Catalysed by dihydroxy-acid dehydratase: ilvD (HA039_14480).
5. 3-Methyl-2-oxobutanoic acid => L-Valine. L-Valine + 2-Oxoglutarate <=> 3-Methyl-2-oxobutanoic acid + L-Glutamate (R01214, EC 2.6.1.42). Catalysed by branched-chain amino acid aminotransferase: HA039_09405, HA039_28540.
6. New starting compound: 2-Oxobutanoate => (S)-2-Aceto-2-hydroxybutanoate. Pyruvate + 2-Oxobutanoate <=> (S)-2-Aceto-2-hydroxybutanoate + CO2 (R08648, EC 2.2.1.6). Catalysed by acetolactate synthase I/II/III large subunit: HA039_09455, HA039_22815, HA039_02675; acetolactate synthase I/III small subunit: ilvN.
7. (S)-2-Aceto-2-hydroxybutanoate <=> (R)-3-Hydroxy-3-methyl-2-oxopentanoate (R05069, EC 1.1.1.86). Catalysed by ketol-acid reductoisomerase: ilvC, HA039_00855.
8. (R)-3-Hydroxy-3-methyl-2-oxopentanoate <=> (R)-2,3-Dihydroxy-3-methylpentanoate. (R)-2,3-Dihydroxy-3-methylpentanoate + NADP+ <=> (R)-3-Hydroxy-3-methyl-2-oxopentanoate + NADPH + H+ (R05068, EC 1.1.1.86). Catalysed by ketol-acid reductoisomerase: ilvC, HA039_00855.
9. (R)-2,3-Dihydroxy-3-methylpentanoate => (S)-3-Methyl-2-oxopentanoic acid. (R)-2,3-Dihydroxy-3-methylpentanoate <=> (S)-3-Methyl-2-oxopentanoic acid + H2O (R05070, EC 4.2.1.9). Catalysed by dihydroxy-acid dehydratase: ilvD.
10. (S)-3-Methyl-2-oxopentanoic acid => L-Isoleucine. L-Isoleucine + 2-Oxoglutarate <=> (S)-3-Methyl-2-oxopentanoic acid + L-Glutamate (R02199, EC 2.6.1.42). Catalysed by branched-chain amino acid aminotransferase: HA039_09405, HA039_28540.

## Leucine biosynthesis, 2-oxoisovalerate => 2-oxoisocaproate (module M00432, complete in this genome)
1. 3-Methyl-2-oxobutanoic acid + Acetyl-CoA => alpha-Isopropylmalate. alpha-Isopropylmalate + CoA <=> Acetyl-CoA + 3-Methyl-2-oxobutanoic acid + H2O (R01213, EC 2.3.3.13). Catalysed by 2-isopropylmalate synthase: HA039_09400, leuA (HA039_16085), leuA (HA039_23815).
2. alpha-Isopropylmalate <=> (2R,3S)-3-Isopropylmalate. alpha-Isopropylmalate <=> 2-Isopropylmaleate + H2O (R03968, EC 4.2.1.33). Catalysed by 3-isopropylmalate/(R)-2-methylmalate dehydratase large subunit: leuC (HA039_09255); 3-isopropylmalate/(R)-2-methylmalate dehydratase small subunit: leuD (HA039_09250). Then: (2R,3S)-3-Isopropylmalate <=> 2-Isopropylmaleate + H2O (R04001, EC 4.2.1.33). Catalysed by 3-isopropylmalate/(R)-2-methylmalate dehydratase large subunit: leuC; 3-isopropylmalate/(R)-2-methylmalate dehydratase small subunit: leuD.
3. (2R,3S)-3-Isopropylmalate => 4-Methyl-2-oxopentanoate. (2R,3S)-3-Isopropylmalate + NAD+ <=> (2S)-2-Isopropyl-3-oxosuccinate + NADH + H+ (R04426, EC 1.1.1.85). Catalysed by 3-isopropylmalate dehydrogenase: HA039_09410. Then: 4-Methyl-2-oxopentanoate + CO2 <=> (2S)-2-Isopropyl-3-oxosuccinate (R01652). Non-enzymatic.

## Isoleucine biosynthesis, pyruvate => 2-oxobutanoate (module M00535, partly present)
1. Pyruvate => (R)-2-Methylmalate. Reaction R07399. No gene is listed for this step.
2. (R)-2-Methylmalate => 2-Methylmaleate. (R)-2-Methylmalate <=> 2-Methylmaleate + H2O (R03896, EC 4.2.1.35). Catalysed by 3-isopropylmalate/(R)-2-methylmalate dehydratase large subunit: leuC; 3-isopropylmalate/(R)-2-methylmalate dehydratase small subunit: leuD.
3. 2-Methylmaleate => D-erythro-3-Methylmalate. 2-Methylmaleate + H2O <=> D-erythro-3-Methylmalate (R03898, EC 4.2.1.35). Catalysed by 3-isopropylmalate/(R)-2-methylmalate dehydratase large subunit: leuC; 3-isopropylmalate/(R)-2-methylmalate dehydratase small subunit: leuD.
4. D-erythro-3-Methylmalate => 2-Oxobutanoate. 2-Oxobutanoate + CO2 + NADH + H+ <=> D-erythro-3-Methylmalate + NAD+ (R00994, EC 1.1.1.85). Catalysed by 3-isopropylmalate dehydrogenase: HA039_09410.

## Further reactions
- L-Threonine => 2-Oxobutanoate. L-Threonine <=> 2-Oxobutanoate + Ammonia (R00996, EC 4.3.1.19). Catalysed by threonine dehydratase: HA039_12115.
- 3-Methyl-2-oxobutanoic acid <=> L-Valine. L-Valine + Pyruvate <=> 3-Methyl-2-oxobutanoic acid + L-Alanine (R01215, EC 2.6.1.66). Catalysed by alanine-synthesizing transaminase: HA039_11875, HA039_26195.
- 3-Methyl-2-oxobutanoic acid => L-Valine. L-Valine + H2O + NAD+ <=> 3-Methyl-2-oxobutanoic acid + Ammonia + NADH + H+ (R01434, EC 1.4.1.9). Catalysed by leucine dehydrogenase: HA039_00185.
- (S)-3-Methyl-2-oxopentanoic acid => L-Isoleucine. L-Isoleucine + NAD+ + H2O <=> (S)-3-Methyl-2-oxopentanoic acid + Ammonia + NADH + H+ (R02196, EC 1.4.1.9). Catalysed by leucine dehydrogenase: HA039_00185.
- L-Leucine <=> 4-Methyl-2-oxopentanoate. L-Leucine + H2O + NAD+ <=> 4-Methyl-2-oxopentanoate + Ammonia + NADH + H+ (R01088, EC 1.4.1.9). Catalysed by leucine dehydrogenase: HA039_00185.
- L-Leucine <=> 4-Methyl-2-oxopentanoate. L-Leucine + 2-Oxoglutarate <=> 4-Methyl-2-oxopentanoate + L-Glutamate (R01090, EC 2.6.1.42). Catalysed by branched-chain amino acid aminotransferase: HA039_09405, HA039_28540.

## Modules complete in this genome
- Valine/isoleucine biosynthesis, pyruvate => valine / 2-oxobutanoate => isoleucine (M00019)
- Isoleucine biosynthesis, threonine => 2-oxobutanoate => isoleucine (M00570)
- Leucine biosynthesis, 2-oxoisovalerate => 2-oxoisocaproate (M00432)
